Acarbose and validamycin biosynthesis - Halobacillus salinarum
KEGG pathway hsan00525
Organism: Halobacillus salinarum (Prokaryotes > Bacteria > Bacilli > Halobacillus)
Projected from a reference pathway through KEGG orthologs, so not all of it need apply to this organism.
Class: Metabolism > Biosynthesis of other secondary metabolites

[Reactions]
  D-Glucose 1-phosphate => dTDP-glucose. dTTP + D-Glucose 1-phosphate <=> Diphosphate + dTDP-glucose (R02328, EC 2.7.7.24). Catalysed by glucose-1-phosphate thymidylyltransferase: rfbA (MUN89_19495).
  dTDP-glucose => dTDP-4-oxo-6-deoxy-D-glucose. dTDP-glucose <=> dTDP-4-oxo-6-deoxy-D-glucose + H2O (R06513, EC 4.2.1.46). Catalysed by dTDP-glucose 4,6-dehydratase: rfbB (MUN89_19490).

[Compounds on the reference map, across all species]
D-Glucose 1-phosphate; dTDP-glucose; dTDP-4-amino-4,6-dideoxy-D-glucose; Acarbose; dTDP-4-oxo-6-deoxy-D-glucose; Validamycin A; 2-epi-5-epi-Valiolone; 2-epi-5-epi-Valiolone 7-phosphate; 5-epi-Valiolone 7-phosphate; 5-epi-Valiolone; 2-Keto-5-epi-valiolone; Valienone; Valienone 7-phosphate; Salbostatin; Cetoniacytone A; Validoxylamine A; alpha-D-Sedoheptulopyranose 7-phosphate; Acarbose 7IV-phosphate; 5-epi-Valiolol 7-phosphate; 1-epi-Valienol 7-phosphate; 1,7-Diphospho-1-epi-valienol; NDP-1-epi-valienol 7-phosphate; dTDP-acarviose-7-phosphate; 1-epi-Valienol 1-phosphate; NDP-1-epi-valienol; Salbostatin 6'-phosphate; Validamine 7-phosphate; Validone 7-phosphate; Validoxylamine A 7'-phosphate; 2-Amino-5-epi-valiolone; 2-Aminovalienone; Cetoniacytone B; Validamycin B; Valienol 1-phosphate; GDP-valienol; Valienol 7-phosphate

[Related pathways]
  Pentose phosphate pathway; Amino sugar and nucleotide sugar metabolism
